A KEGG organism pathway
Organism: Platalea leucorodia (Eurasian spoonbill) (Eukaryotes > Animals > Birds > Pelecaniformes)
Derived from the reference map by orthology, which does not show that the pathway is active here.
Only part of this genome's gene assignments is listed here.

[Interactions and regulation (reference wiring, genes placed by orthology)]
  ADP activates STK11.
  STK11 activates PRKAG3/PRKAG2/PRKAG1 and FOXO1/FOXO4 by phosphorylation.
  PRKAG3/PRKAG2/PRKAG1 activates FOXO1/FOXO4 by phosphorylation.
  AMP activates STK11.
  MAPK8/MAPK10/MAPK9 activates FOXO1/FOXO4 by phosphorylation.
  IGF1 activates IGF1R.
  IGF1R activates IRS1.
  IRS1 activates PIK3CA group (PIK3CA, PIK3CB, PIK3CD, PIK3R2, PIK3R1, LOC309590456, LOC309601995).
  PIK3CA group activates Phosphatidylinositol-3,4,5-trisphosphate.
  CHUK inhibits FOXO1/FOXO4 by phosphorylation.
  CHUK inhibits PTEN.
  PTEN inhibits Phosphatidylinositol-3,4,5-trisphosphate by dephosphorylation.
  SGK1/SGK2/LOC309586597 inhibits FOXO1/FOXO4 by phosphorylation.
  FOXO1/FOXO4 induces expression of CCNB2, CCND1, PLK3, FASLG, BNIP3, GABARAPL1/GABARAPL2, G6PC2/G6PC1/G6PC3 and S1PR1.
  MAPK11 group (MAPK11, MAPK12, MAPK14, MAPK13) activates FOXO1/FOXO4 by phosphorylation.
  EGFR activates GRB2.
  GRB2 activates SOS1/SOS2.
  MAPK1 inhibits FOXO1/FOXO4 by phosphorylation.

[Genes]
  PIK3CA (309594466): phosphatidylinositol-4,5-bisphosphate 3-kinase catalytic subunit alpha/beta/delta [K00922; EC 2.7.1.153]
  PIK3CB (309594651): phosphatidylinositol-4,5-bisphosphate 3-kinase catalytic subunit alpha/beta/delta [K00922; EC 2.7.1.153]
  PIK3CD (309598441): phosphatidylinositol-4,5-bisphosphate 3-kinase catalytic subunit alpha/beta/delta [K00922; EC 2.7.1.153]
  G6PC2 (309591873): glucose-6-phosphatase [K01084; EC 3.1.3.9]
  G6PC1 (309599925): glucose-6-phosphatase [K01084; EC 3.1.3.9]
  G6PC3 (309600015): glucose-6-phosphatase [K01084; EC 3.1.3.9]
  PTEN (309589133): phosphatidylinositol-3,4,5-trisphosphate 3-phosphatase and dual-specificity protein phosphatase PTEN [K01110; EC 3.1.3.16, 3.1.3.48, 3.1.3.67]
  LOC309590456 (309590456): phosphoinositide-3-kinase regulatory subunit alpha/beta/delta [K02649]
  PIK3R2 (309599550): phosphoinositide-3-kinase regulatory subunit alpha/beta/delta [K02649]
  LOC309601995 (309601995): phosphoinositide-3-kinase regulatory subunit alpha/beta/delta [K02649]
  PIK3R1 (309602384): phosphoinositide-3-kinase regulatory subunit alpha/beta/delta [K02649]
  SOS1 (309588214): son of sevenless [K03099]
  SOS2 (309592833): son of sevenless [K03099]
  S1PR1 (309591698): sphingosine 1-phosphate receptor 1 [K04288]
  EGFR (309586624): epidermal growth factor receptor [K04361; EC 2.7.10.1]
  GRB2 (309597567): growth factor receptor-bound protein 2 [K04364]
  RAF1 (309595320): RAF proto-oncogene serine/threonine-protein kinase [K04366; EC 2.7.11.1]
  MAPK1 (309596697): mitogen-activated protein kinase 1/3 [K04371; EC 2.7.11.24]
  FASLG (309590787): tumor necrosis factor ligand superfamily member 6 [K04389]
  MAPK8 (309588898): mitogen-activated protein kinase 8/9/10 (c-Jun N-terminal kinase) [K04440; EC 2.7.11.24]
  MAPK10 (309592764): mitogen-activated protein kinase 8/9/10 (c-Jun N-terminal kinase) [K04440; EC 2.7.11.24]
  MAPK9 (309596011): mitogen-activated protein kinase 8/9/10 (c-Jun N-terminal kinase) [K04440; EC 2.7.11.24]
  MAPK11 (309589049): p38 MAP kinase [K04441; EC 2.7.11.24]
  MAPK12 (309589050): p38 MAP kinase [K04441; EC 2.7.11.24]
  MAPK14 (309599098): p38 MAP kinase [K04441; EC 2.7.11.24]
  MAPK13 (309599177): p38 MAP kinase [K04441; EC 2.7.11.24]
  CHUK (309589123): inhibitor of nuclear factor kappa-B kinase subunit alpha [K04467; EC 2.7.11.10]
  CCND1 (309593734): G1/S-specific cyclin-D1 [K04503]
  INS (309592935): insulin [K04526]
  IGF1R (309594977): insulin-like growth factor 1 receptor [K05087; EC 2.7.10.1]
  IL6 (309588579): interleukin 6 [K05405]
  IGF1 (309589533): insulin-like growth factor 1 [K05459]
  MDM2 (309588669): E3 ubiquitin-protein ligase Mdm2 [K06643; EC 2.3.2.27]
  PRKAG3 (309590389): 5'-AMP-activated protein kinase, regulatory gamma subunit [K07200]
  PRKAG2 (309592945): 5'-AMP-activated protein kinase, regulatory gamma subunit [K07200]
  PRKAG1 (309600361): 5'-AMP-activated protein kinase, regulatory gamma subunit [K07200]
  FOXO1 (309586608): forkhead box protein O1 [K07201]
  STK11 (309599638): serine/threonine-protein kinase 11 [K07298; EC 2.7.11.1]
  GABARAPL1 (309589509): GABA(A) receptor-associated protein [K08341]
  GABARAPL2 (309594419): GABA(A) receptor-associated protein [K08341]
  PLK3 (309591778): polo-like kinase 3 [K08862; EC 2.7.11.21]
  FOXO4 (309595629): forkhead box protein O4 [K12358]
  SGK1 (309588508): serum/glucocorticoid-regulated kinase 1 [K13302; EC 2.7.11.1]
  SGK2 (309596844): serum/glucocorticoid-regulated kinase 2 [K13303; EC 2.7.11.1]
  LOC309586597 (309586597): serum/glucocorticoid-regulated kinase 3 [K13304; EC 2.7.11.1]
  TGFB3 (309592993): transforming growth factor beta-3 [K13377]
  BNIP3 (309589280): BCL2/adenovirus E1B 19 kDa protein-interacting protein 3 [K15464]
  IRS1 (309594669): insulin receptor substrate 1 [K16172]
  CCNB2 (309595176): G2/mitotic-specific cyclin-B2 [K21770]

Name of this pathway: FoxO signaling pathway - Platalea leucorodia (Eurasian spoonbill)
KEGG pathway plec04068
Class: Environmental Information Processing > Signal transduction
